L-homocysteine biosynthesis in Devosia limi DSM 17137

Class: Amino-acid biosynthesis. Proteins placed by automatic annotation (unreviewed entries).

Sub-pathway: L-homocysteine from S-adenosyl-L-homocysteine
Step 1 of 1: adenosylhomocysteinase (EC 3.13.2.1). Genes: ahcY (VW29_17870, A0A0F5LB43)
  S-adenosyl-L-homocysteine + H2O = L-homocysteine + adenosine [RHEA:21708]
